Target: A6JQU4
Organism: Rattus norvegicus (translated from human by orthology)
Evidence: text mining, prediction, high-throughput screens or automatic expansion of pathway diagrams; not curated as such by hand
Identifier: A6JQU4

Text-mined or predicted regulation:
- Transcription factors without a cited paper, each regulates transcription of A6JQU4: A0A8I5ZMQ8 [PAZAR, DoRothEA confidence D]; Satb1 [ReMap, DoRothEA confidence D]